Organism: Flavobacterium xinjiangense. Proteins placed by automatic annotation (unreviewed entries).

Sub-pathway: chorismate from D-erythrose 4-phosphate and phosphoenolpyruvate
Step 3 of 7: 3-dehydroquinate dehydratase (EC 4.2.1.10). Genes: aroQ (SAMN05216269_11193, A0A1M7NL69)
  3-dehydroquinate = 3-dehydroshikimate + H2O [RHEA:21096]
Step 5 of 7: shikimate kinase (EC 2.7.1.71). Genes: aroK (SAMN05216269_11653, A0A1M7PDQ5)
  shikimate + ATP = 3-phosphoshikimate + ADP + H(+) [RHEA:13121]
Step 6 of 7: 3-phosphoshikimate 1-carboxyvinyltransferase (EC 2.5.1.19). Genes: aroA (SAMN05216269_102339, A0A1M7G3G7)
  3-phosphoshikimate + phosphoenolpyruvate = 5-O-(1-carboxyvinyl)-3-phosphoshikimate + phosphate [RHEA:21256]
Step 7 of 7: chorismate synthase (EC 4.2.3.5). Genes: aroC (SAMN05216269_10337, A0A1M7GQN7)
  5-O-(1-carboxyvinyl)-3-phosphoshikimate = chorismate + phosphate [RHEA:21020]

Pathway: chorismate biosynthesis (metabolic intermediate biosynthesis) in Flavobacterium xinjiangense.
